# Glycerolipid metabolism - Pleurocapsa sp. PCC 7327
KEGG pathway plp00561
Organism: Pleurocapsa sp. PCC 7327 (Prokaryotes > Bacteria > Cyanobacteriota > Pleurocapsa)
Genes are placed on KEGG's reference pathway by orthology. The organism may not use every step.
Class: Metabolism > Lipid metabolism

Reactions
* 1-Acyl-sn-glycerol 3-phosphate => Phosphatidate. Phosphatidate + CoA <=> 1-Acyl-sn-glycerol 3-phosphate + Acyl-CoA (R02241, EC 2.3.1.51). Catalysed by 1-acyl-sn-glycerol-3-phosphate acyltransferase: Ple7327_3845, Ple7327_1271.
* 1-Acylglycerol => Glycerol. 1-Acylglycerol + H2O <=> Glycerol + Fatty acid (R01351, EC 3.1.1.23). Catalysed by acylglycerol lipase: Ple7327_3130.
* UDP-glucose => UDP-6-sulfoquinovose. UDP-glucose + Sulfite <=> UDP-6-sulfoquinovose + H2O (R05775, EC 3.13.1.1). Catalysed by UDP-sulfoquinovose synthase: Ple7327_1093.
* Acyl phosphate + sn-Glycerol 3-phosphate => 1-Acyl-sn-glycerol 3-phosphate. Acyl phosphate + sn-Glycerol 3-phosphate <=> 1-Acyl-sn-glycerol 3-phosphate + Orthophosphate (R12241, EC 2.3.1.275). Catalysed by acyl phosphate:glycerol-3-phosphate acyltransferase: Ple7327_0890.
* 1,2-Diacyl-sn-glycerol => Phosphatidate. ATP + 1,2-Diacyl-sn-glycerol <=> ADP + Phosphatidate (R02240, EC 2.7.1.107). Catalysed by diacylglycerol kinase (ATP): Ple7327_1495.
* 1,2-Diacyl-sn-glycerol => 3-D-Glucosyl-1,2-diacylglycerol. UDP-glucose + 1,2-Diacyl-sn-glycerol <=> UDP + 3-D-Glucosyl-1,2-diacylglycerol (R02689, EC 2.4.1.336). Catalysed by 1,2-diacylglycerol 3-beta-glucosyltransferase: Ple7327_0519.
* 3-D-Glucosyl-1,2-diacylglycerol <=> 1,2-Diacyl-3-beta-D-galactosyl-sn-glycerol (R11080, EC 5.1.3.34). Catalysed by monoglucosyldiacylglycerol epimerase: Ple7327_0520.
* Glycerone => Glycerone phosphate. Phosphoenolpyruvate + Glycerone <=> Pyruvate + Glycerone phosphate (R01012, EC 2.7.1.121). Catalysed by phosphoenolpyruvate---glycerone phosphotransferase subunit DhaK: Ple7327_3959; phosphoenolpyruvate---glycerone phosphotransferase subunit DhaL: Ple7327_3958.
* D-Glycerate => 3-Phospho-D-glycerate. ATP + D-Glycerate <=> ADP + 3-Phospho-D-glycerate (R01514, EC 2.7.1.31). Catalysed by D-glycerate 3-kinase: Ple7327_0998.
* Acyl-[acyl-carrier protein] => Acyl phosphate. Acyl-[acyl-carrier protein] + Orthophosphate <=> Acyl phosphate + Acyl-carrier protein (R12240, EC 2.3.1.274). Catalysed by phosphate acyltransferase: Ple7327_0440.
